phytate degradation I

Organism: Oryza sativa japonica
Source: OryzaCyc PMN 17 (computationally predicted pathway/genome database)

Identifier: PWY-4702
Pathway class: Phytate Degradation
References: PMID 10879469, 12405789, 15700415, 14568069

Summary:
Supporting evidence for this pathway in Oryza sativa Japonica Group: Enzyme(s) that catalyzes one or more of the key reactions in this pathway were predicted in Oryza sativa Japonica Group. Summary from MetaCyc: General Background Phytate (phytic acid) is the most abundant myo-inositol phosphate (hexakisphosphate) in plant cells. Phytate serves as a storage form of myo-inositol, phosphate and mineral nutrients for utilization during seed germination and seedling growth. It is deposited within single-membrane storage organelles referred to as protein bodies and is usually present as mixed complexes with minerals (K+, Mg2+, Ca2+, Fe2+, Zn2+) known as phytin [PMID 11590064, 8744268]. Up to 80% of the total seed phosphorus is stored in phytin [PMID 15700415]. Although phytate is found in large quantities in seeds, it is also present in other plant tissues and organs such as pollen, roots, tuber and turions (for review see [PMID 14568069]). The potential of phytate to form very stable complexes with mineral and proteins confers upon this molecule its notorious antinutritional properties. Humans and monogastric animals lack the hydrolytic phytases in their digestive tract. Therefore, the high concentrations of phytate in food grains and its ability to chelate mineral cations compromise mineral absorption. Undigested phytate in animal waste also contributes to eutrophication and environmental phosphorus pollution [PMID 11590064, 11906835]. The degradation of phytate is achieved by a group of enzymes called phytases which have been mostly studied in microorganisms and plants. Phytases belong to a special class of phosphomonoesterases and are capable of initiating the stepwise release of phosphate from phytate. Phytases are used to reduce the level of phosphate pollution in areas of intensive animal production. Addition of adequate amounts of microbial phytases in animal feed improves the utilization of phosphate from phytate, allowing for a reduction in inorganic phosphate supplementation in the diets for simple-stomached animals. As a result, the fecal phosphate excretion of these animals may be reduced by up to 50%. Finally, phytases can improve the nutritional value of plant-based foods (especially grains) by increasing the availability of the minerals chelated in phytin. This Pathway in Plants: The degradation of phytate into myo-inositol phosphate intermediates and, finally, myo-inositol, is performed by phytases which catalyze the removal of all the phosphate residues of the phytate molecule in a sequential order. Each myo-inositol intermediate is released from the enzyme and may become a substrate for further hydrolysis [PMID 12405789]. To date two main types of phytases have been described: 3-phytases (myo-inositol hexakisphosphate 3-phosphorylase, EC 3.1.3.8) and 4-phytases (myo-inositol hexakisphosphate 6-phosphorylase, EC 3.1.3.26), which lead to the production of Ins(1,2,4,5,6)P5 and Ins(1,2,3,5,6)P5, respectively, from phytate. The main phytate degradation route elucidated in legumes, cereals, Saccharomyces cerevisiae and Pseudomonas, then, goes from the conversion of either of these two compounds to Ins(1,2,5,6)P4, Ins(1,2,6)P3 and Ins(1,2)P2 [PMID 12405789]. A minor route proceeds through the dephosphorylation of Ins(1,2,3,5,6)P5 to Ins(1,2,3,6)P4. This minor branch results from lesser activities from the same enzymes involved in the catalysis of the reaction of the main branch, rather than that of the activity of a different set of enzymes [PMID 12405789, 10879469]. Note on Inositol Phosphates: Inositol phosphates containing the (1,2,3)-trisphosphate cluster are iron-binding antioxidants [PMID 9034232], and Ins(1,2,3,6)P4 has a structure that is moderately effective in opening calcium channels [PMID 9160166, 8141257]. In addition, Ins(1,2,6)P3 has anti-inflammatory and antisecretory properties.

Steps:
1. phytate + H2O => D-myo-inositol (1,2,3,5,6) pentakisphosphate + phosphate (EC 3.1.3.62, 3.1.3.26; RXN-7241)
   enzyme: multiple inositol-polyphosphate phosphatase, encoded by Os08g0280100, Os03g0848200
2. D-myo-inositol (1,2,3,5,6) pentakisphosphate + H2O => D-myo-inositol (1,2,3,6) tetrakisphosphate + phosphate (RXN-7247)
   no enzyme is linked to this step in the database
3. D-myo-inositol (1,2,3,6) tetrakisphosphate + H2O => D-myo-inositol (1,2,3) trisphosphate + phosphate (RXN-7248)
   no enzyme is linked to this step in the database
4. D-myo-inositol (1,2,3) trisphosphate + H2O => D-myo-inositol (1,2) bisphosphate + phosphate (EC 3.1.3.62; RXN-7250)
   no enzyme is linked to this step in the database
5. D-myo-inositol (1,2,3,6) tetrakisphosphate + H2O => D-myo-inositol (1,2,6) trisphosphate + phosphate (RXN-7249)
   no enzyme is linked to this step in the database
   follows step 2
6. phytate + H2O => D-myo-inositol (1,2,4,5,6)-pentakisphosphate + phosphate (EC 3.1.3.62, 3.1.3.8; RXN0-1001)
   enzyme: multiple inositol-polyphosphate phosphatase, encoded by Os11g0173500, Os08g0280100, Os03g0818100
7. D-myo-inositol (1,2,4,5,6)-pentakisphosphate + H2O => D-myo-inositol (1,2,5,6) tetrakisphosphate + phosphate (EC 3.1.3.62; RXN-7243)
   enzyme: multiple inositol-polyphosphate phosphatase, encoded by Os08g0280100, Os03g0818100
8. D-myo-inositol (1,2,3,5,6) pentakisphosphate + H2O => D-myo-inositol (1,2,5,6) tetrakisphosphate + phosphate (EC 3.1.3.62; RXN-7242)
   no enzyme is linked to this step in the database
   follows step 1
9. D-myo-inositol (1,2,5,6) tetrakisphosphate + H2O => D-myo-inositol (1,2,6) trisphosphate + phosphate (EC 3.1.3.62; RXN-7244)
   enzyme: multiple inositol-polyphosphate phosphatase, encoded by Os08g0280100, Os03g0818100
   follows step 7
10. D-myo-inositol (1,2,6) trisphosphate + H2O => D-myo-inositol (1,2) bisphosphate + phosphate (EC 3.1.3.62; RXN-7245)
   enzyme: multiple inositol-polyphosphate phosphatase, encoded by Os08g0280100, Os03g0818100
   follows step 5
11. D-myo-inositol (1,2) bisphosphate + H2O => 1D-myo-inositol 1-monophosphate + phosphate (EC 3.1.3; RXN-7251)
   no enzyme is linked to this step in the database
   follows step 4
12. H2O + 1D-myo-inositol 1-monophosphate => myo-inositol + phosphate (EC 3.1.3.25; RXN0-5408)
   no enzyme is linked to this step in the database
13. D-myo-inositol (1,2) bisphosphate + H2O => 1D-myo-inositol 2-phosphate + phosphate (EC 3.1.3.62; RXN-7246)
   enzyme: multiple inositol-polyphosphate phosphatase, encoded by Os08g0280100, Os03g0818100
   follows step 4, 10
14. 1D-myo-inositol 2-phosphate + H2O => myo-inositol + phosphate (EC 3.1.3.25; RXN-7253)
   no enzyme is linked to this step in the database

Genes (4): Os08g0280100, Os03g0848200, Os11g0173500, Os03g0818100
